L-histidine degradation into L-glutamate in Myroides albus

Class: Amino-acid degradation. Proteins placed by automatic annotation (unreviewed entries).

Sub-pathway: N-formimidoyl-L-glutamate from L-histidine
Step 1 of 3: histidine ammonia-lyase (EC 4.3.1.3). Genes: hutH (GJV76_06605, A0A6I3LNP8)
  L-histidine = trans-urocanate + NH4(+) [RHEA:21232]
Step 2 of 3: urocanate hydratase (EC 4.2.1.49). Genes: GJV76_11650 (A0A6I3LMR2)
  4-imidazolone-5-propanoate = trans-urocanate + H2O [RHEA:13101]
Step 3 of 3: imidazolonepropionase (EC 3.5.2.7). Genes: hutI (GJV76_06700, A0A6I3LML9)
  4-imidazolone-5-propanoate + H2O = N-formimidoyl-L-glutamate [RHEA:23660]
